# Photosynthesis > photophosphorylation > photosystem I > LHC-I complex

Organism: Saccharum spontaneum
Source: MapMan bin assignment (PLAZA 5.0)

Photosynthesis > photophosphorylation > photosystem I > LHC-I complex > component LHCa1 (1):
- Sspon.04G0017340-1A

Photosynthesis > photophosphorylation > photosystem I > LHC-I complex > component LHCa2 (4):
- Sspon.02G0004520-1A
- Sspon.02G0004520-2B
- Sspon.02G0004520-3C
- Sspon.02G0004520-4D

Photosynthesis > photophosphorylation > photosystem I > LHC-I complex > component LHCa3 (5):
Sspon.08G0006010-1A, Sspon.08G0006010-1T, Sspon.08G0006010-2B, Sspon.08G0006010-3C, Sspon.08G0006010-4D

Photosynthesis > photophosphorylation > photosystem I > LHC-I complex > component LHCa4 (3):
- Sspon.06G0005960-1A
- Sspon.06G0005960-2C
- Sspon.06G0005960-3D

Photosynthesis > photophosphorylation > photosystem I > LHC-I complex > component LHCa5 (4):
Sspon.04G0002750-1A, Sspon.04G0002750-2B, Sspon.04G0002750-3D, Sspon.04G0035390-1D

Photosynthesis > photophosphorylation > photosystem I > LHC-I complex > component LHCa6 (1):
- Sspon.02G0013950-1A

Identifier: 1.1.4.1
Parent bin: Photosynthesis > photophosphorylation > photosystem I
Child terms with annotated genes: Photosynthesis > photophosphorylation > photosystem I > LHC-I complex > component LHCa1 (1); Photosynthesis > photophosphorylation > photosystem I > LHC-I complex > component LHCa2 (4); Photosynthesis > photophosphorylation > photosystem I > LHC-I complex > component LHCa3 (5); Photosynthesis > photophosphorylation > photosystem I > LHC-I complex > component LHCa4 (3); Photosynthesis > photophosphorylation > photosystem I > LHC-I complex > component LHCa5 (4); Photosynthesis > photophosphorylation > photosystem I > LHC-I complex > component LHCa6 (1)
